Path2Models BMID000000141104: Aminobenzoate degradation
Organism: Sorghum bicolor
1 reaction and 2 genes.
The model assigns no subsystems; reactions are grouped by the KEGG pathway of their KEGG reaction, so a group may be only a fragment of its pathway. Arrows are two-way because the pipeline did not curate directions.

reaction | equation | compartment | EC | gene rule | PMID
MNXR1863_i: (S)-3-Hydroxybutanoyl-CoA hydro-lyase | H2O + crotonoyl-CoA(4-) ⇌ (S)-3-hydroxybutanoyl-CoA(4-) | intracellular | 4.2.1.-, 4.2.1.116, 4.2.1.17, 4.2.1.55 | SORBI_04g010370 or SORBI_09g017970 | -

Genes: SORBI_04g010370, SORBI_09g017970